Archaeal ribosomal proteins in Aceticella autotrophica 3443-3Ac

Genome GCF_017357865.1 (Clostridia); 2 of 33 orthologous groups present.

- Rpl7Ae, Ribosomal protein L7Ae (RNA K-turn-binding protein) (COG1358): ACETAC_RS05325 (WP_284680997.1, 107 aa), ACETAC_RS10095 (WP_284679854.1, 82 aa)
- RPL14A, Ribosomal protein L14E/L6E/L27E (COG2163): ACETAC_RS09950 (WP_284679826.1, 90 aa)
Not found in this genome: RPP1A (COG2058), RPL13 (COG4352), RPL15A (COG1632), RPL18A (COG1727), RPL19A (COG2147), RPL20A (COG2157), RPL21A (COG2139), RPL24A (COG2075), RPL30E (COG1911), RPL31A (COG2097), Rpl32e (COG1717), RPL34A (COG2174), Rpl35A (COG2451), RPL43A (COG1997), RPL37A (COG2126), RPL39 (COG2167), RPL40A (COG1552), RPL42A (COG1631), RPS3A (COG1890), RPS4A (COG1471), RPS6A (COG2125), RPS8A (COG2007), RPS17A (COG1383), RPS19A (COG2238), RPS24A (COG2004), RPS25 (COG4901), RPS26B (COG4830), RPS27ae (COG1998), RPS27A (COG2051), RPS28A (COG2053), RPS30 (COG4919)
